Pathway: Thiamine metabolism - Mastomys coucha (southern multimammate mouse)
KEGG pathway mcoc00730
Organism: Mastomys coucha (southern multimammate mouse) (Eukaryotes > Animals > Mammals > Rodents)
The steps and any description are KEGG's general ones. This genome's genes are matched to them by orthology.
Class: Metabolism > Metabolism of cofactors and vitamins

[Reactions]
  Thiamin monophosphate => Thiamine. Thiamin monophosphate + H2O <=> Thiamine + Orthophosphate (R02135, EC 3.1.3.1, 3.1.3.2). Catalysed by alkaline phosphatase: 116088709, 116088710, 116089267, 116089268, Alpl (116096886); low molecular weight phosphotyrosine protein phosphatase: Acp1 (116079728), 116084220.
  Thiamine => Thiamin diphosphate. ATP + Thiamine <=> AMP + Thiamin diphosphate (R00619, EC 2.7.6.2). Catalysed by thiamine pyrophosphokinase: Tpk1 (116098823).
  Thiamin diphosphate => Thiamin monophosphate. Thiamin diphosphate + H2O <=> Thiamin monophosphate + Orthophosphate (R00615, EC 3.6.1.15). Catalysed by nucleoside-triphosphatase: Ntpcr (116070420).
  Thiamin triphosphate => Thiamin diphosphate. Thiamin triphosphate + H2O <=> Thiamin diphosphate + Orthophosphate (R00618, EC 3.6.1.28). Catalysed by thiamine-triphosphatase: Thtpa (116085345).
  Thiamin diphosphate => Thiamin triphosphate. Thiamin diphosphate + ADP <=> Thiamin triphosphate + AMP (R11319, EC 2.7.4.3). Catalysed by adenylate kinase: 116075507, Ak7 (116080356), Ak8 (116089905), Ak1 (116090009), Ak5 (116093954), Ak4 (116096299), Ak2 (116096685).
  [Enzyme]-cysteine + L-Cysteine => [Enzyme]-S-sulfanylcysteine. [Enzyme]-cysteine + L-Cysteine <=> [Enzyme]-S-sulfanylcysteine + L-Alanine (R07460, EC 2.8.1.7). Catalysed by cysteine desulfurase: Nfs1 (116091261).
